Vesicle trafficking > post-Golgi trafficking > clathrin coated vesicle (CCV) machinery > AP-1 trans-Golgi network cargo adaptor complex > small subunit sigma (AP1S)
Aegilops tauschii, MapMan bin assignment (PLAZA 5.0)

Identifier: 22.3.1.2.4
Parent bin: Vesicle trafficking > post-Golgi trafficking > clathrin coated vesicle (CCV) machinery > AP-1 trans-Golgi network cargo adaptor complex

Genes assigned to this bin (1):
- AET5Gv20984300
